A KEGG organism pathway
Organism: Octadecabacter arcticus (Prokaryotes > Bacteria > Alphaproteobacteria > Octadecabacter)
Projected from a reference pathway through KEGG orthologs, so not all of it need apply to this organism.

## Reactions
- Succinate + Quinone => Fumarate + Hydroquinone. Quinone + Succinate <=> Hydroquinone + Fumarate (R02164, EC 1.3.5.1). Catalysed by succinate dehydrogenase flavoprotein subunit: sdhA (OA238_c04320); succinate dehydrogenase iron-sulfur subunit: sdhB (OA238_160p0460), sdhB (OA238_c04340); succinate dehydrogenase cytochrome b subunit: sdhC (OA238_c04300); succinate dehydrogenase membrane anchor subunit: sdhD (OA238_c04310).
- Ubiquinone + NADH + H+ => Ubiquinol + NAD+. Ubiquinone + NADH + H+ + 4 H+ <=> Ubiquinol + NAD+ + 4 H+ (R11945, EC 7.1.1.2). Catalysed by NADH-quinone oxidoreductase subunit A: nuoA (OA238_c28750); NADH-quinone oxidoreductase subunit B: nuoB (OA238_c28740); NADH-quinone oxidoreductase subunit C: nuoC (OA238_c28730); NADH-quinone oxidoreductase subunit D: nuoD (OA238_c28720); NADH-quinone oxidoreductase subunit E: nuoE (OA238_c28690); NADH-quinone oxidoreductase subunit F: nuoF (OA238_c28660); NADH-quinone oxidoreductase subunit G: nuoG (OA238_c28620); NADH-quinone oxidoreductase subunit H: nuoH (OA238_c28600); NADH-quinone oxidoreductase subunit I: nuoI (OA238_c28590); NADH-quinone oxidoreductase subunit J: nuoJ (OA238_c28570); NADH-quinone oxidoreductase subunit K: nuoK (OA238_c28560); NADH-quinone oxidoreductase subunit L: nuoL (OA238_c28550); NADH-quinone oxidoreductase subunit M: nuoM (OA238_c28540); NADH-quinone oxidoreductase subunit N: nuoN (OA238_c28530).

## Other genes on the map
- ccoO (OA238_c00990): cytochrome c oxidase subunit CcoO [K00405]
- ccoP (OA238_c00970): cytochrome c oxidase subunit CcoP [K00406]
- OA238_c00980: putative Cbb3-type cytochrome c oxidase CcoQ subunit [K00407]
- petA (OA238_c47210): ubiquinol-cytochrome c reductase iron-sulfur subunit PetA [K00411; EC 7.1.1.8]
- petB (OA238_c47200): cytochrome b [K00412]
- petC (OA238_c47190): cytochrome c1 [K00413]
- ppk (OA238_c06060): polyphosphate kinase Ppk [K00937; EC 2.7.4.1]
- atpB (OA238_c35530): F-type H+-transporting ATPase subunit a [K02108]
- atpF (OA238_c35500): F-type H+-transporting ATPase subunit b [K02109]
- atpX (OA238_c35510): F-type H+-transporting ATPase subunit b [K02109]
- atpE (OA238_c35520): F-type H+-transporting ATPase subunit c [K02110]
- atpA (OA238_c05290): ATP synthase subunit alpha [K02111; EC 7.1.2.2, 7.2.2.1]
- atpD (OA238_c05310): ATP synthase subunit beta [K02112; EC 7.1.2.2, 7.2.2.1]
- atpH (OA238_c05280): F-type H+-transporting ATPase subunit delta [K02113]
- atpC (OA238_c05320): F-type H+-transporting ATPase subunit epsilon [K02114]
- atpG (OA238_c05300): F-type H+-transporting ATPase subunit gamma [K02115]
- ctaB (OA238_c31640): protoheme IX farnesyltransferase [K02257; EC 2.5.1.141]
- ctaG (OA238_c31620): cytochrome c oxidase assembly protein subunit 11 [K02258]
- OA238_c18700: cytochrome oxidase assembly protein [K02259; EC 1.17.99.9]
- ctaD (OA238_c06310): cytochrome c oxidase subunit CtaD [K02274; EC 7.1.1.9]
- ctaC (OA238_c31650): cytochrome c oxidase subunit CtaC [K02275; EC 7.1.1.9]
- ctaE (OA238_c31610): cytochrome c oxidase subunit CtaE [K02276; EC 7.1.1.9]
- OA238_c46530: NADH dehydrogenase-like protein [K03885; EC 1.6.5.9]
- cycM (OA238_c36220): cytochrome c-552 [K08738]
- OA238_c48500: class IA/IB family cytochrome c protein [K08738]
- OA238_c32450: putative manganese-dependent inorganic pyrophosphatase [K15986; EC 3.6.1.1]
- OA238_c18920: putative polyphosphate kinase2 [K22468; EC 2.7.4.34]

This pathway is Oxidative phosphorylation - Octadecabacter arcticus.
KEGG pathway oar00190
Class: Metabolism > Energy metabolism

## Modules complete in this genome
- NADH:quinone oxidoreductase, prokaryotes (M00144)
- Succinate dehydrogenase, prokaryotes (M00149)
- Cytochrome bc1 complex respiratory unit (M00151)
- Cytochrome c oxidase, prokaryotes (M00155)
- F-type ATPase, prokaryotes and chloroplasts (M00157)
